Peptidoglycan biosynthesis in Streptomyces antioxidans

Class: Cell wall biogenesis. Proteins placed by automatic annotation (unreviewed entries).

Member: D-alanine--D-alanine ligase (EC 6.3.2.4). Genes: ddl (VT50_0230700, A0A1V4CXI6)
  2 D-alanine + ATP = D-alanyl-D-alanine + ADP + phosphate + H(+) [RHEA:11224]
Member: UDP-N-acetylmuramate dehydrogenase (EC 1.3.1.98). Genes: murB (VT50_0204280, A0A1V4DBC6)
  UDP-N-acetyl-alpha-D-muramate + NADP(+) = UDP-N-acetyl-3-O-(1-carboxyvinyl)-alpha-D-glucosamine + NADPH + H(+) [RHEA:12248]
Member: UDP-N-acetylmuramoyl-L-alanine--D-glutamate ligase (EC 6.3.2.9). Genes: murD (VT50_0228185, A0A1V4CY90)
  UDP-N-acetyl-alpha-D-muramoyl-L-alanine + D-glutamate + ATP = UDP-N-acetyl-alpha-D-muramoyl-L-alanyl-D-glutamate + ADP + phosphate + H(+) [RHEA:16429]
Member: UDP-N-acetylglucosamine 1-carboxyvinyltransferase (EC 2.5.1.7). Genes: murA (VT50_0206390, A0A1V4DAF3)
  phosphoenolpyruvate + UDP-N-acetyl-alpha-D-glucosamine = UDP-N-acetyl-3-O-(1-carboxyvinyl)-alpha-D-glucosamine + phosphate [RHEA:18681]
Member: UDP-N-acetylmuramate--L-alanine ligase (EC 6.3.2.8). Genes: murC (VT50_0223500, A0A1V4D0Y4)
  UDP-N-acetyl-alpha-D-muramate + L-alanine + ATP = UDP-N-acetyl-alpha-D-muramoyl-L-alanine + ADP + phosphate + H(+) [RHEA:23372]
Member: UDP-N-acetylmuramoyl-L-alanyl-D-glutamate--2,6-diaminopimelate ligase (EC 6.3.2.13). Genes: murE (VT50_0228170, A0A1V4CY42)
  UDP-N-acetyl-alpha-D-muramoyl-L-alanyl-D-glutamate + meso-2,6-diaminopimelate + ATP = UDP-N-acetyl-alpha-D-muramoyl-L-alanyl-gamma-D-glutamyl-meso-2,6-diaminopimelate + ADP + phosphate + H(+) [RHEA:23676]
Member: UDP-N-acetylmuramoyl-tripeptide--D-alanyl-D-alanine ligase (EC 6.3.2.10). Genes: murF (VT50_0228175, A0A1V4CY57)
  D-alanyl-D-alanine + UDP-N-acetyl-alpha-D-muramoyl-L-alanyl-gamma-D-glutamyl-meso-2,6-diaminopimelate + ATP = UDP-N-acetyl-alpha-D-muramoyl-L-alanyl-gamma-D-glutamyl-meso-2,6-diaminopimeloyl-D-alanyl-D-alanine + ADP + phosphate + H(+) [RHEA:28374]
Member: phospho-N-acetylmuramoyl-pentapeptide-transferase (EC 2.7.8.13). Genes: mraY (VT50_0228180, A0A1V4CYH1)
  UDP-N-acetyl-alpha-D-muramoyl-L-alanyl-gamma-D-glutamyl-meso-2,6-diaminopimeloyl-D-alanyl-D-alanine + di-trans,octa-cis-undecaprenyl phosphate = di-trans,octa-cis-undecaprenyl diphospho-N-acetyl-alpha-D-muramoyl-L-alanyl-D-glutamyl-meso-2,6-diaminopimeloyl-D-alanyl-D-alanine + UMP [RHEA:28386]
Member: undecaprenyldiphospho-muramoylpentapeptide beta-N-acetylglucosaminyltransferase (EC 2.4.1.227). Genes: murG (VT50_0228195, A0A1V4CY85)
  di-trans,octa-cis-undecaprenyl diphospho-N-acetyl-alpha-D-muramoyl-L-alanyl-D-glutamyl-meso-2,6-diaminopimeloyl-D-alanyl-D-alanine + UDP-N-acetyl-alpha-D-glucosamine = di-trans,octa-cis-undecaprenyl diphospho-[N-acetyl-alpha-D-glucosaminyl-(1->4)]-N-acetyl-alpha-D-muramoyl-L-alanyl-D-glutamyl-meso-2,6-diaminopimeloyl-D-alanyl-D-alanine + UDP + H(+) [RHEA:31227]
Member: lipid II isoglutaminyl synthase (glutamine-hydrolyzing) (EC 6.3.5.13); glutaminase (EC 3.5.1.2). Genes: gatD (VT50_0232940, A0A1V4CVE9)
  beta-D-GlcNAc-(1->4)-Mur2Ac(oyl-L-Ala-gamma-D-Glu-L-Lys-D-Ala-D-Ala)-di-trans,octa-cis-undecaprenyl diphosphate + L-glutamine + ATP + H2O = beta-D-GlcNAc-(1->4)-Mur2Ac(oyl-L-Ala-D-isoglutaminyl-L-Lys-D-Ala-D-Ala)-di-trans,octa-cis-undecaprenyl diphosphate + L-glutamate + ADP + phosphate + H(+) [RHEA:57928]
  L-glutamine + H2O = L-glutamate + NH4(+) [RHEA:15889]
Member: lipid II isoglutaminyl synthase (glutamine-hydrolyzing) (EC 6.3.5.13). Genes: murT (VT50_0232935, A0A1V4CVA4)
  beta-D-GlcNAc-(1->4)-Mur2Ac(oyl-L-Ala-gamma-D-Glu-L-Lys-D-Ala-D-Ala)-di-trans,octa-cis-undecaprenyl diphosphate + L-glutamine + ATP + H2O = beta-D-GlcNAc-(1->4)-Mur2Ac(oyl-L-Ala-D-isoglutaminyl-L-Lys-D-Ala-D-Ala)-di-trans,octa-cis-undecaprenyl diphosphate + L-glutamate + ADP + phosphate + H(+) [RHEA:57928]
  beta-D-GlcNAc-(1->4)-Mur2Ac(oyl-L-Ala-gamma-D-Glu-L-Lys-D-Ala-D-Ala)-di-trans,octa-cis-undecaprenyl diphosphate + ATP = beta-D-GlcNAc-(1->4)-Mur2Ac(oyl-L-Ala-gamma-D-O-P-Glu-L-Lys-D-Ala-D-Ala)-di-trans,octa-cis-undecaprenyl diphosphate + ADP [RHEA:59488]
  beta-D-GlcNAc-(1->4)-Mur2Ac(oyl-L-Ala-gamma-D-O-P-Glu-L-Lys-D-Ala-D-Ala)-di-trans,octa-cis-undecaprenyl diphosphate + NH4(+) = beta-D-GlcNAc-(1->4)-Mur2Ac(oyl-L-Ala-D-isoglutaminyl-L-Lys-D-Ala-D-Ala)-di-trans,octa-cis-undecaprenyl diphosphate + phosphate + H(+) [RHEA:57932]
Other members. Genes: VT50_0236705 (A0A1V4CU21), VT50_0221980 (A0A1V4D1S7), VT50_0217230 (A0A1V4D4J1), VT50_0215785 (A0A1V4D510), VT50_0201460 (A0A1V4DDN2), VT50_0201725 (A0A1V4DDQ9)
